Organism: Candidatus Criblamydia sequanensis CRIB-18. Proteins placed by automatic annotation (unreviewed entries).

Member: glycine hydroxymethyltransferase (EC 2.1.2.1). Genes: glyA (CSEC_0668, A0A090CYJ4)
  (6R)-5,10-methylene-5,6,7,8-tetrahydrofolate + glycine + H2O = (6S)-5,6,7,8-tetrahydrofolate + L-serine [RHEA:15481]
Member: methenyltetrahydrofolate cyclohydrolase (EC 3.5.4.9); methylenetetrahydrofolate dehydrogenase (NADP(+)) (EC 1.5.1.5). Genes: folD (CSEC_2182, A0A090D367)
  (6R)-5,10-methenyltetrahydrofolate + H2O = (6R)-10-formyltetrahydrofolate + H(+) [RHEA:23700]
  (6R)-5,10-methylene-5,6,7,8-tetrahydrofolate + NADP(+) = (6R)-5,10-methenyltetrahydrofolate + NADPH [RHEA:22812]

Pathway: tetrahydrofolate interconversion (one-carbon metabolism) in Candidatus Criblamydia sequanensis CRIB-18.
